Organism: Myxococcus xanthus DK 1622. Proteins placed by automatic annotation (unreviewed entries).

Sub-pathway: NAD(+) from deamido-NAD(+) (L-Gln route)
Step 1 of 1: NAD(+) synthase (glutamine-hydrolyzing) (EC 6.3.5.1). Genes: nadE (MXAN_6851, Q1CXA5)
  deamido-NAD(+) + L-glutamine + ATP + H2O = L-glutamate + AMP + diphosphate + NAD(+) + H(+) [RHEA:24384]

Sub-pathway: iminoaspartate from L-aspartate (oxidase route)
Step 1 of 1: L-aspartate oxidase (EC 1.4.3.16). Genes: nadB (MXAN_4629, Q1D3H8)
  L-aspartate + O2 = iminosuccinate + H2O2 [RHEA:25876]

Sub-pathway: nicotinate D-ribonucleotide from nicotinate
Step 1 of 1: nicotinate phosphoribosyltransferase (EC 6.3.4.21). Genes: MXAN_7166 (Q1CWE4)
  5-phospho-alpha-D-ribose 1-diphosphate + nicotinate + ATP + H2O = nicotinate beta-D-ribonucleotide + ADP + phosphate + diphosphate [RHEA:36163]

Sub-pathway: quinolinate from L-kynurenine
Step 3 of 3: 3-hydroxyanthranilate 3,4-dioxygenase (EC 1.13.11.6). Genes: nbaC (MXAN_0919, Q1DDU3)
  3-hydroxyanthranilate + O2 = (2Z,4Z)-2-amino-3-carboxymuconate 6-semialdehyde [RHEA:17953]

Sub-pathway: quinolinate from iminoaspartate
Step 1 of 1: quinolinate synthase (EC 2.5.1.72). Genes: nadA (MXAN_2603, Q1D951)
  iminosuccinate + dihydroxyacetone phosphate = quinolinate + phosphate + 2 H2O + H(+) [RHEA:25888]

Sub-pathway: nicotinate D-ribonucleotide from quinolinate
Step 1 of 1: nicotinate-nucleotide diphosphorylase (carboxylating) (EC 2.4.2.19). Genes: nadC (MXAN_4459, Q1D3Z3)
  nicotinate beta-D-ribonucleotide + CO2 + diphosphate = quinolinate + 5-phospho-alpha-D-ribose 1-diphosphate + 2 H(+) [RHEA:12733]

Not placed at a step:
Other members. Genes: MXAN_5575 (Q1D0V9)

Pathway: NAD(+) biosynthesis (cofactor biosynthesis) in Myxococcus xanthus DK 1622.
